# Cellular respiration > oxidative phosphorylation > NADH dehydrogenase complex > non-core modules

Organism: Marchantia polymorpha
Source: MapMan bin assignment (MapMan store resource 538)

Cellular respiration > oxidative phosphorylation > NADH dehydrogenase complex > non-core modules > alpha subcomplex (11):
- mapoly0001s0046
- mapoly0001s0090
- mapoly0011s0060
- mapoly0012s0093
- mapoly0019s0055
- mapoly0051s0097
- mapoly0055s0110
- mapoly0111s0029
- mapoly0119s0025
- mapoly0142s0011
- mapoly0148s0030

Cellular respiration > oxidative phosphorylation > NADH dehydrogenase complex > non-core modules > carbonic anhydrase module (2):
mapoly0005s0235, mapoly0036s0116

Cellular respiration > oxidative phosphorylation > NADH dehydrogenase complex > non-core modules > component C1-Ferredoxin (2):
mapoly0113s0043, mapoly0085s0036

Cellular respiration > oxidative phosphorylation > NADH dehydrogenase complex > non-core modules > beta subcomplex (12):
- mapoly0002s0197
- mapoly0004s0055
- mapoly0005s0214
- mapoly0005s0215
- mapoly0006s0067
- mapoly0008s0024
- mapoly0014s0206
- mapoly0052s0008
- mapoly0058s0109
- mapoly0086s0019
- mapoly0103s0030
- mapoly0108s0047

Cellular respiration > oxidative phosphorylation > NADH dehydrogenase complex > non-core modules > component NDUFS4/18kDa (1):
mapoly0079s0047

Cellular respiration > oxidative phosphorylation > NADH dehydrogenase complex > non-core modules > component NDUFS5/15kDa (1):
mapoly0155s0025

Cellular respiration > oxidative phosphorylation > NADH dehydrogenase complex > non-core modules > component NDUFS6/13kDa (1):
- mapoly0006s0269

Cellular respiration > oxidative phosphorylation > NADH dehydrogenase complex > non-core modules > component NDUFC1/KFYI (1):
- mapoly0023s0078

Cellular respiration > oxidative phosphorylation > NADH dehydrogenase complex > non-core modules > component NDUFC2/B14.5b (1):
mapoly0053s0096

Cellular respiration > oxidative phosphorylation > NADH dehydrogenase complex > non-core modules > component P1 (1):
- mapoly0011s0010

Cellular respiration > oxidative phosphorylation > NADH dehydrogenase complex > non-core modules > component P2 (1):
- mapoly0044s0081

Identifier: 2.4.1.4
Parent bin: Cellular respiration > oxidative phosphorylation > NADH dehydrogenase complex
Child terms with annotated genes: Cellular respiration > oxidative phosphorylation > NADH dehydrogenase complex > non-core modules > alpha subcomplex (11); Cellular respiration > oxidative phosphorylation > NADH dehydrogenase complex > non-core modules > carbonic anhydrase module (2); Cellular respiration > oxidative phosphorylation > NADH dehydrogenase complex > non-core modules > component C1-Ferredoxin (2); Cellular respiration > oxidative phosphorylation > NADH dehydrogenase complex > non-core modules > beta subcomplex (12); Cellular respiration > oxidative phosphorylation > NADH dehydrogenase complex > non-core modules > component NDUFS4/18kDa (1); Cellular respiration > oxidative phosphorylation > NADH dehydrogenase complex > non-core modules > component NDUFS5/15kDa (1); Cellular respiration > oxidative phosphorylation > NADH dehydrogenase complex > non-core modules > component NDUFS6/13kDa (1); Cellular respiration > oxidative phosphorylation > NADH dehydrogenase complex > non-core modules > component NDUFC1/KFYI (1); Cellular respiration > oxidative phosphorylation > NADH dehydrogenase complex > non-core modules > component NDUFC2/B14.5b (1); Cellular respiration > oxidative phosphorylation > NADH dehydrogenase complex > non-core modules > component P1 (1); Cellular respiration > oxidative phosphorylation > NADH dehydrogenase complex > non-core modules > component P2 (1)
